A KEGG organism pathway
Organism: Phlebotomus papatasi (Eukaryotes > Animals > Insects > Diptera)
Derived from the reference map by orthology, which does not show that the pathway is active here.
Only part of this genome's gene assignments is listed here.

## Interactions and regulation (reference wiring, genes placed by orthology)
* Key: -> activation, -| inhibition, => induced expression, =| repressed expression, --- binding, -+- dissociation, ..> indirect effect, -/- lost interaction, ... state change.
* Hrs --- TSG101
* Tnpo-SR --- Cpsf6
* Cpsf6 --- Tnpo-SR
* Ran --- emb
* Cdk9 phosphorylates Nelf-A/129807600 [COBRA1]/129809176 [TH1L] and spt4/Spt5

## Genes
* Fur1 (129803876): furin [K01349; EC 3.4.21.75]
* Cdk9 (129801540): cyclin-dependent kinase 9 [K02211; EC 2.7.11.22, 2.7.11.23]
* nej (129808010): E1A/CREB-binding protein [K04498; EC 2.3.1.48]
* Gcn5 (129804170): histone acetyltransferase [K06062; EC 2.3.1.48]
* Ran (129799636): GTP-binding nuclear protein Ran [K07936]
* 129807618: peptidyl-prolyl cis-trans isomerase NIMA-interacting 1 [K09578; EC 5.2.1.8]
* Snr1 (129810291): SWI/SNF-related matrix-associated actin-dependent regulator of chromatin subfamily B member 1 [K11648]
* 129809946: E3 SUMO-protein ligase RanBP2 [K12172; EC 2.3.2.-]
* Hrs (129807628): hepatocyte growth factor-regulated tyrosine kinase substrate [K12182]
* TSG101 (129800649): ESCRT-I complex subunit TSG101 [K12183]
* Vps20 (129801588): charged multivesicular body protein 6 [K12195]
* 129805660: vacuolar protein-sorting-associated protein 4 [K12196]
* ALiX (129809870): programmed cell death 6-interacting protein [K12200]
* emb (129807033): exportin-1 [K14290]
* Nup153 (129805161): nuclear pore complex protein Nup153 [K14296]
* Cpsf6 (129804671): cleavage and polyadenylation specificity factor subunit 6/7 [K14398]
* spt4 (129805740): transcription elongation factor SPT4 [K15171]
* Spt5 (129806407): transcription elongation factor SPT5 [K15172]
* Nelf-A (129807516): negative elongation factor A [K15179]
* 129807600: negative elongation factor B [K15180]
* 129809176: negative elongation factor D-like [K15181]
* Su(Tpl) (129803766): RNA polymerase II elongation factor ELL [K15183]
* ear (129809555): YEATS domain-containing protein 1/3 [K15187]
* CycT (129806897): cyclin T [K15188]
* Tnpo-SR (129806652): transportin-3 [K15436]
* BicD (129801252): protein bicaudal D [K18739]
* fal (129804702): deoxynucleoside triphosphate triphosphohydrolase SAMHD1 [K22544; EC 3.1.5.-]

This pathway is Viral life cycle - HIV-1 - Phlebotomus papatasi.
KEGG pathway ppap03250
Class: Genetic Information Processing > Information processing in viruses
